Menaquinone biosynthesis in Nocardia aurantiaca

Class: Quinol/quinone metabolism. Proteins placed by automatic annotation (unreviewed entries).

Sub-pathway: menaquinol from 1,4-dihydroxy-2-naphthoate
Step 1 of 2: 1,4-dihydroxy-2-naphthoate polyprenyltransferase (EC 2.5.1.74). Genes: menA (GLP40_27615, A0A6I3L3V2)
  an all-trans-polyprenyl diphosphate + 1,4-dihydroxy-2-naphthoate + H(+) = a 2-demethylmenaquinol + CO2 + diphosphate [RHEA:26478]
Step 2 of 2: demethylmenaquinone methyltransferase (EC 2.1.1.163). Genes: menG (GLP40_27515, A0A6I3L3T5)
  a 2-demethylmenaquinol + S-adenosyl-L-methionine = a menaquinol + S-adenosyl-L-homocysteine + H(+) [RHEA:42640]

Not placed at a step:
Member: o-succinylbenzoate synthase (EC 4.2.1.113). Genes: menC (GLP40_18265, A0A6I3KXC6)
  (1R,6R)-6-hydroxy-2-succinyl-cyclohexa-2,4-diene-1-carboxylate = 2-succinylbenzoate + H2O [RHEA:10196]
Member: 2-succinyl-5-enolpyruvyl-6-hydroxy-3-cyclohexene-1-carboxylic-acid synthase (EC 2.2.1.9). Genes: menD (GLP40_27555, A0A6I3L7R2)
  isochorismate + 2-oxoglutarate + H(+) = 5-enolpyruvoyl-6-hydroxy-2-succinyl-cyclohex-3-ene-1-carboxylate + CO2 [RHEA:25593]
Member: 1,4-dihydroxy-2-naphthoyl-CoA synthase (EC 4.1.3.36). Genes: menB (GLP40_09955, A0A6I3KUC0), menB (GLP40_27570, A0A6I3L596)
  2-succinylbenzoyl-CoA + H(+) = 1,4-dihydroxy-2-naphthoyl-CoA + H2O [RHEA:26562]
